# Glycerolipid metabolism - Carassius auratus (goldfish)
KEGG pathway caua00561
Organism: Carassius auratus (goldfish) (Eukaryotes > Animals > Fishes > Cypriniformes)
Derived from the reference map by orthology, which does not show that the pathway is active here.
Class: Metabolism > Lipid metabolism

Triacylglycerol biosynthesis (module M00089, complete in this genome)
(1) sn-Glycerol 3-phosphate => 1-Acyl-sn-glycerol 3-phosphate. sn-Glycerol 3-phosphate + Acyl-CoA <=> 1-Acyl-sn-glycerol 3-phosphate + CoA (R00851, EC 2.3.1.15). Catalysed by glycerol-3-phosphate O-acyltransferase 1/2: 113069503, gpat2 (113070756), 113073779, gpam (113111598); glycerol-3-phosphate O-acyltransferase 3/4: gpat3 (113038735), gpat4 (113054550), 113064196, 113067967, 113070713, 113072791, 113107357, 113110289.
(2) 1-Acyl-sn-glycerol 3-phosphate => Phosphatidate. Phosphatidate + CoA <=> 1-Acyl-sn-glycerol 3-phosphate + Acyl-CoA (R02241, EC 2.3.1.51). Catalysed by lysophosphatidate acyltransferase: 113038988, 113075117, 113095280; lysocardiolipin and lysophospholipid acyltransferase: lclat1 (113112305); lysophospholipid acyltransferase 1/2: 113060585, 113062787, 113080427, mboat1 (113092976), mboat2a (113117277), mboat2b (113120862); lysophosphatidic acid acyltransferase / lysophosphatidylinositol acyltransferase: agpat4 (113056768), agpat3 (113066666), 113098212, 113112503; lysophosphatidiate acyltransferase: agpat5 (113091951), 113096295.
(3) Phosphatidate => 1,2-Diacyl-sn-glycerol. Phosphatidate + H2O <=> 1,2-Diacyl-sn-glycerol + Orthophosphate (R02239, EC 3.1.3.4). Catalysed by phospholipid phosphatase: 113040038, ppap2d (113051515), 113052639, 113052668, 113054106, 113063292, 113065005, 113067695, plpp2a (113079308), 113079365, 113106886, plpp1a (113110416), 113112734, 113114009, 113121075; phosphatidate phosphatase LPIN: 113045727, 113051005, 113075062, 113075312, 113089259, 113117391, 113117458, 113118045, 113120657; diacylglycerol diphosphate phosphatase / phosphatidate phosphatase: plpp5 (113054280), plpp4 (113057566), 113109695, 113109775.
(4) 1,2-Diacyl-sn-glycerol => Triacylglycerol. Triacylglycerol + CoA <=> 1,2-Diacyl-sn-glycerol + Acyl-CoA (R02251, EC 2.3.1.20). Catalysed by diacylglycerol O-acyltransferase 1: 113062576, 113062620, 113079406, 113090343, dgat1b (113116083), 113119828; diacylglycerol O-acyltransferase 2: 113049110, 113049603, 113054403, mogat3b (113077530), dgat2 (113109920).

Acylglycerol degradation (module M00098, complete in this genome)
(1) Triacylglycerol => 1,2-Diacyl-sn-glycerol. Triacylglycerol + H2O <=> 1,2-Diacyl-sn-glycerol + Fatty acid (R02250, EC 3.1.1.3). Catalysed by bile salt-stimulated lipase: cel.2 (113038855), 113063930; patatin-like phospholipase domain-containing protein 3: pnpla3 (113048282), 113058931; patatin-like phospholipase domain-containing protein 2: 113042895, 113043026; hepatic triacylglycerol lipase: 113042801, 113067145, lipca (113105936); endothelial lipase: lipg (113096343).
(2) 1,2-Diacyl-sn-glycerol => 1-Acylglycerol. 1,2-Diacyl-sn-glycerol + H2O <=> 1-Acylglycerol + Fatty acid (R02687, EC 3.1.1.3). Catalysed by bile salt-stimulated lipase: cel.2, 113063930; patatin-like phospholipase domain-containing protein 3: pnpla3, 113058931; patatin-like phospholipase domain-containing protein 2: 113042895, 113043026; hepatic triacylglycerol lipase: 113042801, 113067145, lipca; endothelial lipase: lipg.
(3) 1-Acylglycerol => Glycerol. 1-Acylglycerol + H2O <=> Glycerol + Fatty acid (R01351, EC 3.1.1.23). Catalysed by acylglycerol lipase: 113080494, 113093970, mgll (113107985); abhydrolase domain-containing protein 16A: 113059996, 113116421.

Further reactions
  Glycerol => sn-Glycerol 3-phosphate. ATP + Glycerol <=> ADP + sn-Glycerol 3-phosphate (R00847, EC 2.7.1.30). Catalysed by glycerol kinase: 113044359, 113105519.
  1-Acylglycerol => 1-Acyl-sn-glycerol 3-phosphate. ATP + 1-Acylglycerol <=> ADP + 1-Acyl-sn-glycerol 3-phosphate (R02757, EC 2.7.1.94). Catalysed by acylglycerol kinase: agk (113118383).
  1-Acylglycerol => 1,2-Diacyl-sn-glycerol. Acyl-CoA + 1-Acylglycerol <=> CoA + 1,2-Diacyl-sn-glycerol (R03755, EC 2.3.1.22). Catalysed by 2-acylglycerol O-acyltransferase 2: mogat3a (113041680), 113054404, 113109921; DGAT1/2-independent enzyme synthesizing storage lipids: 113045560, 113080577, 113117484.
  1,2-Diacyl-sn-glycerol => Phosphatidate. ATP + 1,2-Diacyl-sn-glycerol <=> ADP + Phosphatidate (R02240, EC 2.7.1.107). Catalysed by diacylglycerol kinase (ATP): 113041408, dgkzb (113043690), 113047862, 113050691, 113051454, 113052141, 113053342, 113053464, dgkab (113054897), dgkq (113057630), 113058795, 113064324, 113065617, 113066686, 113067723, 113072164, 113096631, 113098295, 113105725, dgkza (113106106), 113108490, 113108584, 113109029, 113113827, 113114624, dgkb (113114991).
  Digalactosyl-diacylglycerol => 1,2-Diacyl-3-beta-D-galactosyl-sn-glycerol. Digalactosyl-diacylglycerol + H2O <=> 1,2-Diacyl-3-beta-D-galactosyl-sn-glycerol + D-Galactose (R04470, EC 3.2.1.22). Catalysed by alpha-galactosidase: 113075390, 113081207, gla (113114125).
  Triacylglycerol => Fatty acid + 1,2-Diacyl-sn-glycerol. Glycerol + Fatty acid <=> Triacylglycerol (R01350, EC 3.1.1.34). Catalysed by lipoprotein lipase: 113040150, 113040152, 113040163, 113040164, lplb (113045264), 113064829.
  1-Acylglycerol => 1,2-Diacyl-sn-glycerol. 2,3-Dehydroacyl-CoA + 1-Acylglycerol <=> CoA + 1,2-Diacyl-sn-glycerol (R03756, EC 2.3.1.22). Catalysed by 2-acylglycerol O-acyltransferase 2: mogat3a, 113054404, 113109921; DGAT1/2-independent enzyme synthesizing storage lipids: 113045560, 113080577, 113117484.
  Glycerone => Glycerone phosphate. ATP + Glycerone <=> ADP + Glycerone phosphate (R01011, EC 2.7.1.29). Catalysed by triose/dihydroxyacetone kinase / FAD-AMP lyase (cyclizing): tkfc (113052245).
  Glycerol <=> D-Glyceraldehyde. Glycerol + NAD+ <=> D-Glyceraldehyde + NADH + H+ (R01036, EC 1.1.1.21). Catalysed by aldehyde reductase: 113047777, 113047832, 113060692, 113063781.
  D-Glyceraldehyde <=> D-Glycerate. D-Glyceraldehyde + NAD+ + H2O <=> D-Glycerate + NADH + H+ (R01752, EC 1.2.1.3). Catalysed by aldehyde dehydrogenase (NAD+): 113038158, 113045885, 113047182, 113047186, aldh3a2b (113070070), aldh2.2 (113094266), aldh3a1 (113115132), aldh3a2a (113115133); aldehyde dehydrogenase family 9 member A1: aldh9a1b (113046048), 113069931, 113107227; aldehyde dehydrogenase family 7 member A1: aldh7a1 (113109506).
  D-Glycerate => 2-Phospho-D-glycerate. D-Glycerate + ATP <=> 2-Phospho-D-glycerate + ADP (R08572, EC 2.7.1.165). Catalysed by glycerate 2-kinase: 113050471, glyctk (113095965).
  Glycerol <=> D-Glyceraldehyde. Glycerol + NADP+ <=> D-Glyceraldehyde + NADPH + H+ (R01041, EC 1.1.1.2, 1.1.1.21). Catalysed by alcohol dehydrogenase (NADP+): akr1a1a (113078149), akr1a1b (113100807); aldehyde reductase: 113047777, 113047832, 113060692, 113063781.

Modules complete in this genome
  Acylglycerol degradation (M00098)
  Triacylglycerol biosynthesis (M00089)
